EMBL GEMs Shewanella baltica OS678: Glyoxylate and dicarboxylate metabolism
Organism: Shewanella baltica OS678
3 reactions and 2 genes.
The model file names no subsystems; reactions are grouped by the subsystem or pathway that their identifiers have in BiGG, VMH, KEGG or MetaCyc, so a group may be only a fragment of its pathway.

1. Glycolate oxidase (GLYCTO1), EC 1.1.3.15
   Glycolate + O2 → Glyoxylate + Hydrogen peroxide  (cytosol)
   Genes: SBAL678_RS31205 [WP_012196853_1]

2. Glyoxylate oxidase (GLXO1)
   Glyoxylate + H2O + NAD+ → 2 H+ + NADH + Oxalate  (cytosol)
   Genes: SBAL678_RS35300 [WP_012197211_1]

3. Serine-glyoxilate aminotransferase (SPT_syn), EC 2.6.1.45
   Glyoxylate + L-Serine ⇌ Glycine + Hydroxypyruvate  (cytosol)